One subsystem of AGORA2 Pseudomonas fluorescens UK4, a genome-scale metabolic model of Pseudomonas fluorescens UK4, version 2.01: 13 reactions and 10 genes.
Reactions are grouped by the subsystem they have in other AGORA2 strains.

1. Erythrose 4-phosphate dehydrogenase, EC 1.2.1.72
   D-Erythrose 4-phosphate + H2O + NAD+ ⇌ 4-Phospho-D-erythronate + 2 H+ + NADH  (cytoplasm)
   Genes: Pseudomonas_fluorescens_UK4__.RAST.CDS.2176 or Pseudomonas_fluorescens_UK4__.RAST.CDS.3118

2. Erythronate 4-phosphate (4per) dehydrogenase, EC 1.1.1.290
   4-Phospho-D-erythronate + NAD+ ⇌ H+ + NADH + 2-Oxo-3-hydroxy-4-phosphobutanoate  (cytoplasm)
   Genes: Pseudomonas_fluorescens_UK4__.RAST.CDS.1635

3. O-Phospho-4-hydroxy-L-threonine:2-oxoglutarate aminotransferase, EC 2.6.1.52
   L-glutamate + 2-Oxo-3-hydroxy-4-phosphobutanoate ⇌ 2-Oxoglutarate + O-Phospho-4-hydroxy-L-threonine  (cytoplasm)
   Genes: Pseudomonas_fluorescens_UK4__.RAST.CDS.5402

4. 4-Hydroxy-L-threonine synthase, EC 4.2.3.1
   H2O + O-Phospho-4-hydroxy-L-threonine → 4-Hydroxy-L-threonine + phosphate  (cytoplasm)
   Genes: Pseudomonas_fluorescens_UK4__.RAST.CDS.4759

5. NAD-dependent threonine 4-phosphate dehydrogenase, EC 1.1.1.262
   NAD+ + O-Phospho-4-hydroxy-L-threonine ⇌ 2-Amino-3-oxo-4-phosphonooxybutyrate + H+ + NADH  (cytoplasm)
   Genes: Pseudomonas_fluorescens_UK4__.RAST.CDS.2945

6. pyridoxine 5-phosphate synthase, EC 2.6.99.2
   3-Amino-2-oxopropyl phosphate + 1-deoxy-D-xylulose 5-phosphate → 2 H2O + H+ + Pyridoxine 5-phosphate + phosphate  (cytoplasm)
   Genes: Pseudomonas_fluorescens_UK4__.RAST.CDS.2340

7. Pyridoxine 5-Phosphate Oxidase, EC 1.4.3.5
   O2 + Pyridoxine 5-phosphate → Hydrogen peroxide + Pyridoxal 5-phosphate  (cytoplasm)
   Genes: Pseudomonas_fluorescens_UK4__.RAST.CDS.4863 or Pseudomonas_fluorescens_UK4__.RAST.CDS.396

8. pyridoxine 5-phosphate oxidase (anaerboic, EC 1.4.3.5
   NAD+ + Pyridoxine 5-phosphate → H+ + NADH + Pyridoxal 5-phosphate  (cytoplasm)

9. Pyridoxine biosynthesis glutamine amidotransferase, EC 2.4.2.-
   Glyceraldehyde 3-phosphate + L-glutamine + D-ribulose 5-phosphate(2-) → L-glutamate + 3 H2O + H+ + phosphate + Pyridoxal 5-phosphate  (cytoplasm)

10. Pyridoxamine Kinase, EC 2.7.1.35
   ATP + Pyridoxamine → ADP + H+ + Pyridoxamine 5-phosphate  (cytoplasm)
   Genes: Pseudomonas_fluorescens_UK4__.RAST.CDS.3466

11. Pyridoxamine 5-Phosphate Oxidase, EC 1.4.3.5
   H2O + O2 + Pyridoxamine 5-phosphate → Hydrogen peroxide + Ammonium + Pyridoxal 5-phosphate  (cytoplasm)
   Genes: Pseudomonas_fluorescens_UK4__.RAST.CDS.4863 or Pseudomonas_fluorescens_UK4__.RAST.CDS.396

12. Pyridoxal Kinase, EC 2.7.1.35
   ATP + Pyridoxal → ADP + H+ + Pyridoxal 5-phosphate  (cytoplasm)
   Genes: Pseudomonas_fluorescens_UK4__.RAST.CDS.3466

13. Pyridoxine Kinase, EC 2.7.1.35
   ATP + Pyridoxine → ADP + H+ + Pyridoxine 5-phosphate  (cytoplasm)
   Genes: Pseudomonas_fluorescens_UK4__.RAST.CDS.3466

Genes: Pseudomonas_fluorescens_UK4__.RAST.CDS.4759, Pseudomonas_fluorescens_UK4__.RAST.CDS.2176, Pseudomonas_fluorescens_UK4__.RAST.CDS.3118, Pseudomonas_fluorescens_UK4__.RAST.CDS.5402, Pseudomonas_fluorescens_UK4__.RAST.CDS.4863, Pseudomonas_fluorescens_UK4__.RAST.CDS.396, Pseudomonas_fluorescens_UK4__.RAST.CDS.2340, Pseudomonas_fluorescens_UK4__.RAST.CDS.1635, Pseudomonas_fluorescens_UK4__.RAST.CDS.2945, Pseudomonas_fluorescens_UK4__.RAST.CDS.3466

Subsystem: Vitamin B6 metabolism